One subsystem of EMBL GEMs Mycobacterium xenopi DSM 43995, a genome-scale metabolic model of Mycobacterium xenopi DSM 43995: 67 reactions and 20 genes.
The model file names no subsystems; reactions are grouped by the subsystem or pathway that their identifiers have in BiGG, VMH, KEGG or MetaCyc, so a group may be only a fragment of its pathway.

reaction | equation | compartment | EC | gene rule | PMID
2-acyl-glycerophospho-ethanolamine acyltransferase (n-C12:0) | 2-Acyl-sn-glycero-3-phosphoethanolamine (n-C12:0) + ATP + Dodecanoate (n-C12:0) -> AMP + Phosphatidylethanolamine (didodecanoyl, n-C12:0) + Diphosphate | cytosol | - | - | -
2-acyl-glycerophospho-ethanolamine acyltransferase (n-C14:0) | 2-Acyl-sn-glycero-3-phosphoethanolamine (n-C14:0) + ATP + Tetradecanoate (n-C14:0) -> AMP + Phosphatidylethanolamine (ditetradecanoyl, n-C14:0) + Diphosphate | cytosol | - | - | -
2-acyl-glycerophospho-ethanolamine acyltransferase (n-C14:1) | 2-Acyl-sn-glycero-3-phosphoethanolamine (n-C14:1) + ATP + Tetradecenoate (n-C14:1) -> AMP + Phosphatidylethanolamine (ditetradec-7-enoyl, n-C14:1) + Diphosphate | cytosol | - | - | -
2-acyl-glycerophospho-ethanolamine acyltransferase (n-C16:1) | 2-Acyl-sn-glycero-3-phosphoethanolamine (n-C16:1) + ATP + Hexadecenoate (n-C16:1) -> AMP + Phosphatidylethanolamine (dihexadec-9enoyl, n-C16:1) + Diphosphate | cytosol | - | - | -
2-acyl-glycerophospho-glycerol acyltransferase (n-C12:0) | 2-Acyl-sn-glycero-3-phosphoglycerol (n-C12:0) + ATP + Dodecanoate (n-C12:0) -> AMP + Phosphatidylglycerol (didodecanoyl, n-C12:0) + Diphosphate | cytosol | - | - | -
2-acyl-glycerophospho-glycerol acyltransferase (n-C14:0) | 2-Acyl-sn-glycero-3-phosphoglycerol (n-C14:0) + ATP + Tetradecanoate (n-C14:0) -> AMP + Phosphatidylglycerol (ditetradecanoyl, n-C14:0) + Diphosphate | cytosol | - | - | -
2-acyl-glycerophospho-glycerol acyltransferase (n-C14:1) | 2-Acyl-sn-glycero-3-phosphoglycerol (n-C14:1) + ATP + Tetradecenoate (n-C14:1) -> AMP + Phosphatidylglycerol (ditetradec-7-enoyl, n-C14:1) + Diphosphate | cytosol | - | - | -
2-acyl-glycerophospho-glycerol acyltransferase (n-C16:1) | 2-Acyl-sn-glycero-3-phosphoglycerol (n-C16:1) + ATP + Hexadecenoate (n-C16:1) -> AMP + Phosphatidylglycerol (dihexadec-9-enoyl, n-C16:1) + Diphosphate | cytosol | - | - | -
2-acyl-glycerophospho-glycerol acyltransferase (n-C18:1) | 2-Acyl-sn-glycero-3-phosphoglycerol (n-C18:1) + ATP + Octadecenoate (n-C18:1) -> AMP + Phosphatidylglycerol (dioctadec-11-enoyl, n-C18:1) + Diphosphate | cytosol | - | - | -
Diacylglycerol kinase (n-C12:0) | 1,2-Diacyl-sn-glycerol (didodecanoyl, n-C12:0) + ATP -> ADP + H+ + 1,2-didodecanoyl-sn-glycerol 3-phosphate | cytosol | - | WP_085196123.1 | -
CDP-diacylglycerol synthetase (n-C12:0) | CTP + H+ + 1,2-didodecanoyl-sn-glycerol 3-phosphate -> CDP-1,2-didodecanoylglycerol + Diphosphate | cytosol | 2.7.7.41 | WP_085195075.1 | -
CDP-Diacylglycerol pyrophostatase (n-C12:0) | CDP-1,2-didodecanoylglycerol + H2O -> CMP + 2 H+ + 1,2-didodecanoyl-sn-glycerol 3-phosphate | cytosol | 3.6.1.26 | - | -
Diacylglycerol kinase (n-C14:0) | 1,2-Diacyl-sn-glycerol (ditetradecanoyl, n-C14:0) + ATP -> ADP + H+ + 1,2-ditetradecanoyl-sn-glycerol 3-phosphate | cytosol | - | WP_085196123.1 | -
CDP-diacylglycerol synthetase (n-C14:0) | CTP + H+ + 1,2-ditetradecanoyl-sn-glycerol 3-phosphate -> CDP-1,2-ditetradecanoylglycerol + Diphosphate | cytosol | 2.7.7.41 | WP_085195075.1 | -
CDP-Diacylglycerol pyrophostatase (n-C14:0) | CDP-1,2-ditetradecanoylglycerol + H2O -> CMP + 2 H+ + 1,2-ditetradecanoyl-sn-glycerol 3-phosphate | cytosol | 3.6.1.26 | - | -
Diacylglycerol kinase (n-C14:1) | 1,2-Diacyl-sn-glycerol (ditetradec-7-enoyl, n-C14:1) + ATP -> ADP + H+ + 1,2-ditetradec-7-enoyl-sn-glycerol 3-phosphate | cytosol | - | WP_085196123.1 | -
Diacylglycerol kinase (n-C16:0) | 1,2-Diacyl-sn-glycerol (dihexadecanoyl, n-C16:0) + ATP -> ADP + H+ + 1,2-dihexadecanoyl-sn-glycerol 3-phosphate | cytosol | 2.7.1.107 | WP_085196123.1 or WP_085196427.1 | -
CDP-diacylglycerol synthetase (n-C16:0) | CTP + H+ + 1,2-dihexadecanoyl-sn-glycerol 3-phosphate -> CDP-1,2-dihexadecanoylglycerol + Diphosphate | cytosol | 2.7.7.41 | WP_085194998.1 or WP_085195075.1 | -
CDPPT160 | CDP-1,2-dihexadecanoylglycerol + Myo-Inositol -> CMP + H+ + Phosphatidyl 1D myo inositol | cytosol | - | WP_085198604.1 | -
Phosphatidylglycerol synthase (n-C16:0) | CDP-1,2-dihexadecanoylglycerol + Glycerol 3-phosphate -> CMP + H+ + Phosphatidylglycerophosphate (dihexadecanoyl, n-C16:0) | cytosol | 2.7.8.5 | WP_003921788.1 or WP_081485257.1 | -
Phosphatidylglycerol phosphate phosphatase (n-C16:0) | H2O + Phosphatidylglycerophosphate (dihexadecanoyl, n-C16:0) -> Phosphatidylglycerol (dihexadecanoyl, n-C16:0) + Phosphate | cytosol | 3.1.3.27 | - | -
Phosphatidylserine syntase (n-C16:0) | CDP-1,2-dihexadecanoylglycerol + L-Serine -> CMP + H+ + Phosphatidylserine (dihexadecanoyl, n-C16:0) | cytosol | 2.7.8.8 | WP_085196834.1 | -
Phosphatidylserine decarboxylase (n-C16:0) | H+ + Phosphatidylserine (dihexadecanoyl, n-C16:0) -> CO2 + Phosphatidylethanolamine (dihexadecanoyl, n-C16:0) | cytosol | 4.1.1.65 | WP_085196811.1 | -
Diacylglycerol kinase (n-C16:1) | 1,2-Diacyl-sn-glycerol (dihexadec-9-enoyl, n-C16:1) + ATP -> ADP + H+ + 1,2-dihexadec-9-enoyl-sn-glycerol 3-phosphate | cytosol | - | WP_085196123.1 | -
CDP-diacylglycerol synthetase (n-C16:1) | CTP + H+ + 1,2-dihexadec-9-enoyl-sn-glycerol 3-phosphate -> CDP-1,2-dihexadec-9-enoylglycerol + Diphosphate | cytosol | 2.7.7.41 | WP_085195075.1 | -
CDP-Diacylglycerol pyrophostatase (n-C16:1) | CDP-1,2-dihexadec-9-enoylglycerol + H2O -> CMP + 2 H+ + 1,2-dihexadec-9-enoyl-sn-glycerol 3-phosphate | cytosol | 3.6.1.26 | - | -
Diacylglycerol kinase (n-C18:0) | 1,2-Diacyl-sn-glycerol (dioctadecanoyl, n-C18:0) + ATP -> ADP + H+ + 1,2-dioctadecanoyl-sn-glycerol 3-phosphate | cytosol | - | WP_085196123.1 | -
CDP-diacylglycerol synthetase (n-C18:0) | CTP + H+ + 1,2-dioctadecanoyl-sn-glycerol 3-phosphate -> CDP-1,2-dioctadecanoylglycerol + Diphosphate | cytosol | 2.7.7.41 | WP_085195075.1 | -
Phosphatidylserine syntase (n-C18:0) | CDP-1,2-dioctadecanoylglycerol + L-Serine -> CMP + H+ + Phosphatidylserine (dioctadecanoyl, n-C18:0) | cytosol | 2.7.8.8 | WP_085196834.1 | -
Phosphatidylserine decarboxylase (n-C18:0) | H+ + Phosphatidylserine (dioctadecanoyl, n-C18:0) -> CO2 + Phosphatidylethanolamine (dioctadecanoyl, n-C18:0) | cytosol | 4.1.1.65 | WP_085196811.1 | -
Diacylglycerol kinase (n-C18:1) | 1,2-Diacyl-sn-glycerol (dioctadec-11-enoyl, n-C18:1) + ATP -> ADP + H+ + 1,2-dioctadec-11-enoyl-sn-glycerol 3-phosphate | cytosol | - | WP_085196123.1 | -
CDP-diacylglycerol synthetase (n-C18:1) | CTP + H+ + 1,2-dioctadec-11-enoyl-sn-glycerol 3-phosphate -> CDP-1,2-dioctadec-11-enoylglycerol + Diphosphate | cytosol | 2.7.7.41 | WP_085195075.1 | -
CDP-Diacylglycerol pyrophostatase (n-C18:1) | CDP-1,2-dioctadec-11-enoylglycerol + H2O -> CMP + 2 H+ + 1,2-dioctadec-11-enoyl-sn-glycerol 3-phosphate | cytosol | 3.6.1.26 | - | -
Lysophospholipase L2 (2-acylglycerophosphoethanolamine, n-C16:0) | 2-Acyl-sn-glycero-3-phosphoethanolamine (n-C16:0) + H2O -> Sn-Glycero-3-phosphoethanolamine + H+ + Hexadecanoate (n-C16:0) | cytosol | 3.1.1.5 | WP_071700183.1 | -
Glycerophosphodiester phosphodiesterase (Glycerophosphoethanolamine) | Sn-Glycero-3-phosphoethanolamine + H2O -> Ethanolamine + Glycerol 3-phosphate + H+ | cytosol | 3.1.4.46 | WP_003921727.1 or WP_085197973.1 | -
Glycerol-3-phosphate acyltransferase (C16:0) | Glycerol 3-phosphate + Palmitoyl-ACP (n-C16:0ACP) -> 1-hexadecanoyl-sn-glycerol 3-phosphate + Acyl carrier protein | cytosol | 2.3.1.15 | WP_085193568.1 | -
1-hexadecanoyl-sn-glycerol 3-phosphate O-acyltransferase (n-C16:0) | 1-hexadecanoyl-sn-glycerol 3-phosphate + Palmitoyl-ACP (n-C16:0ACP) -> Acyl carrier protein + 1,2-dihexadecanoyl-sn-glycerol 3-phosphate | cytosol | 2.3.1.51 | WP_003918741.1 or WP_039889618.1 or WP_085193570.1 | -
Glycerol-3-phosphate acyltransferase (C18:0) | Glycerol 3-phosphate + Octadecanoyl-ACP (n-C18:0ACP) -> 1-octadecanoyl-sn-glycerol 3-phosphate + Acyl carrier protein | cytosol | 2.3.1.15 | - | -
1-octadecanoyl-sn-glycerol 3-phosphate O-acyltransferase (n-C18:0) | 1-octadecanoyl-sn-glycerol 3-phosphate + Octadecanoyl-ACP (n-C18:0ACP) -> Acyl carrier protein + 1,2-dioctadecanoyl-sn-glycerol 3-phosphate | cytosol | 2.3.1.51 | WP_039889618.1 | -
Glycerol-3-phosphate dehydrogenase (NAD) | Glycerol 3-phosphate + Nicotinamide adenine dinucleotide <-> Dihydroxyacetone phosphate + H+ + Nicotinamide adenine dinucleotide - reduced | cytosol | 1.1.1.94 | WP_003919604.1 or WP_085195810.1 or WP_085196116.1 or WP_085196353.1 | -
Lysophospholipase L2 (2-acylglycerophosphoethanolamine, n-C18:0) | 2-Acyl-sn-glycero-3-phosphoethanolamine (n-C18:0) + H2O -> Sn-Glycero-3-phosphoethanolamine + H+ + Octadecanoate (n-C18:0) | cytosol | 3.1.1.5 | WP_071700183.1 | -
2-acyl-glycerophospho-glycerol acyltransferase (n-C18:0) | 2-Acyl-sn-glycero-3-phosphoglycerol (n-C18:0) + ATP + Octadecanoate (n-C18:0) -> AMP + Phosphatidylglycerol (dioctadecanoyl, n-C18:0) + Diphosphate | cytosol | - | - | -
Lysophospholipase L2 (2-acylglycerophosphoglycerol, n-C16:0) | 2-Acyl-sn-glycero-3-phosphoglycerol (n-C16:0) + H2O -> Glycerophosphoglycerol + H+ + Hexadecanoate (n-C16:0) | cytosol | - | - | -
Glycerophosphodiester phosphodiesterase (Glycerophosphoglycerol) | Glycerophosphoglycerol + H2O -> Glycerol + Glycerol 3-phosphate + H+ | cytosol | 3.1.4.46 | WP_003921727.1 | -
Phosphatidate phosphatase (periplasmic, n-C12:0) | H2O + 1,2-didodecanoyl-sn-glycerol 3-phosphate -> 1,2-Diacyl-sn-glycerol (didodecanoyl, n-C12:0) + Phosphate | periplasm | - | - | -
Phosphatidate phosphatase (periplasmic, n-C14:0) | H2O + 1,2-ditetradecanoyl-sn-glycerol 3-phosphate -> 1,2-Diacyl-sn-glycerol (ditetradecanoyl, n-C14:0) + Phosphate | periplasm | - | - | -
Phosphatidate phosphatase (periplasmic, n-C14:1) | H2O + 1,2-ditetradec-7-enoyl-sn-glycerol 3-phosphate -> 1,2-Diacyl-sn-glycerol (ditetradec-7-enoyl, n-C14:1) + Phosphate | periplasm | - | - | -
Phosphatidate phosphatase (periplasmic, n-C16:1) | H2O + 1,2-dihexadec-9-enoyl-sn-glycerol 3-phosphate -> 1,2-Diacyl-sn-glycerol (dihexadec-9-enoyl, n-C16:1) + Phosphate | periplasm | - | - | -
Phosphatidate phosphatase (periplasmic, n-C18:0) | H2O + 1,2-dioctadecanoyl-sn-glycerol 3-phosphate -> 1,2-Diacyl-sn-glycerol (dioctadecanoyl, n-C18:0) + Phosphate | periplasm | - | - | -
Phosphatidate phosphatase (periplasmic, n-C18:1) | H2O + 1,2-dioctadec-11-enoyl-sn-glycerol 3-phosphate -> 1,2-Diacyl-sn-glycerol (dioctadec-11-enoyl, n-C18:1) + Phosphate | periplasm | - | - | -
Phospholipase A1 (phosphatidylethanolamine, n-C12:0) (periplasm) | H2O + Phosphatidylethanolamine (didodecanoyl, n-C12:0) -> 2-Acyl-sn-glycero-3-phosphoethanolamine (n-C12:0) + Dodecanoate (n-C12:0) + H+ | periplasm | - | - | -
Phospholipase A1 (phosphatidylethanolamine, n-C14:0) (periplasm) | H2O + Phosphatidylethanolamine (ditetradecanoyl, n-C14:0) -> 2-Acyl-sn-glycero-3-phosphoethanolamine (n-C14:0) + H+ + Tetradecanoate (n-C14:0) | periplasm | - | - | -
Phospholipase A1 (phosphatidylethanolamine, n-C14:1) (periplasm) | H2O + Phosphatidylethanolamine (ditetradec-7-enoyl, n-C14:1) -> 2-Acyl-sn-glycero-3-phosphoethanolamine (n-C14:1) + H+ + Tetradecenoate (n-C14:1) | periplasm | - | - | -
Phospholipase A1 (phosphatidylethanolamine, n-C16:0) (periplasm) | H2O + Phosphatidylethanolamine (dihexadecanoyl, n-C16:0) -> 2-Acyl-sn-glycero-3-phosphoethanolamine (n-C16:0) + H+ + Hexadecanoate (n-C16:0) | periplasm | 3.1.1.32 | - | -
Phospholipase A1 (phosphatidylethanolamine, n-C16:1) (periplasm) | H2O + Phosphatidylethanolamine (dihexadec-9enoyl, n-C16:1) -> 2-Acyl-sn-glycero-3-phosphoethanolamine (n-C16:1) + H+ + Hexadecenoate (n-C16:1) | periplasm | - | - | -
Phospholipase A1 (phosphatidylethanolamine, n-C18:0) (periplasm) | H2O + Phosphatidylethanolamine (dioctadecanoyl, n-C18:0) -> 2-Acyl-sn-glycero-3-phosphoethanolamine (n-C18:0) + H+ + Octadecanoate (n-C18:0) | periplasm | 3.1.1.32 | - | -
Phospholipase A1 (phosphatidylglycerol, n-C12:0) (periplasm) | H2O + Phosphatidylglycerol (didodecanoyl, n-C12:0) -> 2-Acyl-sn-glycero-3-phosphoglycerol (n-C12:0) + Dodecanoate (n-C12:0) + H+ | periplasm | - | - | -
Phospholipase A1 (phosphatidylglycerol, n-C14:0) (periplasm) | H2O + Phosphatidylglycerol (ditetradecanoyl, n-C14:0) -> 2-Acyl-sn-glycero-3-phosphoglycerol (n-C14:0) + H+ + Tetradecanoate (n-C14:0) | periplasm | - | - | -
Phospholipase A1 (phosphatidylglycerol, n-C14:1) (periplasm) | H2O + Phosphatidylglycerol (ditetradec-7-enoyl, n-C14:1) -> 2-Acyl-sn-glycero-3-phosphoglycerol (n-C14:1) + H+ + Tetradecenoate (n-C14:1) | periplasm | - | - | -
Phospholipase A1 (phosphatidylglycerol, n-C16:0) (periplasm) | H2O + Phosphatidylglycerol (dihexadecanoyl, n-C16:0) -> 2-Acyl-sn-glycero-3-phosphoglycerol (n-C16:0) + H+ + Hexadecanoate (n-C16:0) | periplasm | - | - | -
Phospholipase A1 (phosphatidylglycerol, n-C16:1) (periplasm) | H2O + Phosphatidylglycerol (dihexadec-9-enoyl, n-C16:1) -> 2-Acyl-sn-glycero-3-phosphoglycerol (n-C16:1) + H+ + Hexadecenoate (n-C16:1) | periplasm | - | - | -
Phospholipase A1 (phosphatidylglycerol, n-C18:0) (periplasm) | H2O + Phosphatidylglycerol (dioctadecanoyl, n-C18:0) -> 2-Acyl-sn-glycero-3-phosphoglycerol (n-C18:0) + H+ + Octadecanoate (n-C18:0) | periplasm | - | - | -
Phospholipase A1 (phosphatidylglycerol, n-C18:1) (periplasm) | H2O + Phosphatidylglycerol (dioctadec-11-enoyl, n-C18:1) -> 2-Acyl-sn-glycero-3-phosphoglycerol (n-C18:1) + H+ + Octadecenoate (n-C18:1) | periplasm | - | - | -
CDP-Diacylglycerol pyrophostatase (C16:0, C19:0) | H2O + Cdp diacylglycerol (C16:0, C19:0) -> CMP + 2 H+ + 1,2-sn-glycerol 3-phosphate | cytosol | - | - | -
CDP-diacylglycerol synthetase (C16:0, C19:0) | CTP + H+ + 1,2-sn-glycerol 3-phosphate -> Diphosphate + Cdp diacylglycerol (C16:0, C19:0) | cytosol | - | WP_085194998.1 | -
CDAPPA190 | H2O + Cdp diacylglycerol (C19:0, C19:0) -> CMP + 2 H+ + 1,2-sn-glycerol 3-phosphate | cytosol | - | - | -
DASYN190190 | CTP + H+ + 1,2-sn-glycerol 3-phosphate -> Diphosphate + Cdp diacylglycerol (C19:0, C19:0) | cytosol | - | WP_085194998.1 | -

Subsystem: Glycerophospholipid metabolism